# Teichoic acid biosynthesis - Thalassoporum mexicanum
KEGG pathway pseu00552
Organism: Thalassoporum mexicanum (Prokaryotes > Bacteria > Cyanobacteriota > Thalassoporum)
Derived from the reference map by orthology, which does not show that the pathway is active here.
Class: Metabolism > Glycan biosynthesis and metabolism

Teichoic acids (TAs) are a class of cell surface glycopolymers found in the cell wall of Gram-positive bacteria. They are anionic polymers consisting of glycerol phosphate (GroP) or ribitol phosphate (RboP) repeat units linked by phosphodiester bonds. There are two types of teichoic acids: wall teichoic acid (WTA), which is attached to peptidoglycan by a disaccharide linkage unit, and lipoteichoic acid (LTA), which is attached to the plasma membrane by the Glc-DAG anchor. The repat units of both WTA and LTA may further be modified by glycosyl residues and/or D-alanine esters, generating structural variations.

## Reactions
di-trans,poly-cis-Undecaprenyl diphosphate => di-trans,poly-cis-Undecaprenyl phosphate. di-trans,poly-cis-Undecaprenyl diphosphate + H2O <=> di-trans,poly-cis-Undecaprenyl phosphate + Orthophosphate (R05627, EC 3.6.1.27). Catalysed by undecaprenyl-diphosphatase: Pse7367_2503.
UDP-N-acetyl-D-glucosamine + di-trans,poly-cis-Undecaprenyl phosphate => N-Acetyl-alpha-D-glucosaminyl-diphospho-ditrans,octacis-undecaprenol. UDP-N-acetyl-D-glucosamine + di-trans,poly-cis-Undecaprenyl phosphate <=> N-Acetyl-alpha-D-glucosaminyl-diphospho-ditrans,octacis-undecaprenol + UMP (R12859, EC 2.7.8.33). Catalysed by UDP-GlcNAc:undecaprenyl-phosphate/decaprenyl-phosphate GlcNAc-1-phosphate transferase: Pse7367_0859.
N-Acetyl-alpha-D-glucosaminyl-diphospho-ditrans,octacis-undecaprenol + UDP-N-acetyl-D-mannosamine => N-Acetyl-beta-D-mannosaminyl-(1->4)-N-acetyl-alpha-D-glucosaminyl-diphospho-ditrans,octacis-undecaprenol. UDP-N-acetyl-D-mannosamine + N-Acetyl-alpha-D-glucosaminyl-diphospho-ditrans,octacis-undecaprenol <=> N-Acetyl-beta-D-mannosaminyl-(1->4)-N-acetyl-alpha-D-glucosaminyl-diphospho-ditrans,octacis-undecaprenol + UDP (R06129, EC 2.4.1.187). Catalysed by N-acetylglucosaminyldiphosphoundecaprenol N-acetyl-beta-D-mannosaminyltransferase: Pse7367_1432, Pse7367_1850, Pse7367_3382.

## Other genes on the map
Pse7367_0365: transcriptional attenuator, LytR family [K01005; EC 2.7.8.-]
Pse7367_2327: transcriptional attenuator, LytR family [K01005; EC 2.7.8.-]

## Compounds on the reference map, across all species
UDP-N-acetyl-alpha-D-glucosamine; Choline; D-Alanine; CDP-choline; Phosphatidylglycerol; CDP-glycerol; Choline phosphate; 1,2-Diacyl-sn-glycerol; CDP-ribitol; di-trans,poly-cis-Undecaprenyl diphosphate; UDP-2-acetamido-4-dehydro-2,6-dideoxyglucose; di-trans,poly-cis-Undecaprenyl phosphate; N-Acetyl-beta-D-mannosaminyl-(1->4)-N-acetyl-alpha-D-glucosaminyl-diphospho-ditrans,octacis-undecaprenol; UDP-D-glucose; UDP-D-galactose; UDP-N-acetyl-D-glucosamine; UDP-N-acetyl-D-galactosamine; UDP-N-acetyl-D-mannosamine; beta-GlcNAc-P-undecaprenol; N-Acetyl-alpha-D-glucosaminyl-diphospho-ditrans,octacis-undecaprenol; 4-O-[(2R)-1-Glycerophospho]-N-acetyl-beta-D-mannosaminyl-(1->4)-N-acetyl-alpha-D-glucosaminyl-diphospho-ditrans,octacis-undecaprenol; PolyGroP-WTA; alpha-Glycosylated WTA; Und-PP-GlcNAc-ManNAc-GroP-RboP; PolyRboP-WTA; beta-Glycosylated WTA; (Ala)1 (Glc)1 (GlcNAc)1 (Gro)1 (ManNAc)1 (Rib-ol)2 (*)1 (P)3 (PP-Und)1; (GlcNAc)1 (Gro)2 (ManNAc)1 (P)2 (PP-Und)1; (GlcNAc)1 (Gro)2 (ManNAc)1 (Rib-ol)1 (*)1 (P)3 (PP-Und)1; alpha-O-GlcNAcylated WTA; (Ala)1 (GlcNAc)2 (Gro)2 (ManNAc)1 (Rib-ol)1 (*)1 (P)3 (PP-Und)1; beta-O-GlcNAcylated WTA; (Ala)1 (GlcNAc)2 (Gro)2 (ManNAc)1 (Rib-ol)1 (*)1 (P)3 (PP-Und)1; (GlcNAc)2 (Gro)2 (ManNAc)1 (Rib-ol)1 (*)1 (P)3 (PP-Und)1; (Ala)1 (GlcNAc)2 (Gro)2 (ManNAc)1 (Rib-ol)1 (*)1 (P)3 (PP-Und)1; (Ala)1 (Glc)1 (GlcNAc)1 (Gro)2 (ManNAc)1 (*)1 (P)2 (PP-Und)1; beta-Glc-DAG; Glc2-DAG; GroP-Glc2DAG; Polyglycerolphosphate lipoteichoic acid; (DAG)1 (Glc)2 (GlcNAc)1 (Gro)2 (*)1 (P)2; (Ala)1 (DAG)1 (Glc)2 (GlcNAc)1 (Gro)2 (*)1 (P)2; alpha-Glc-DAG; GalGlc-DAG; GroP-Gal-Glc-DAG; Polyglycerolphosphate lipoteichoic acid; Und-P-Gal; (DAG)1 (Gal)2 (Glc)1 (Gro)2 (*)1 (P)2; (Ala)1 (DAG)1 (Gal)2 (Glc)1 (Gro)2 (*)1 (P)2; UDP-AATGal; (FucNAc4N)1 (PP-Und)1; (FucNAc4N)1 (Glc)1 (PP-Und)1; (FucNAc4N)1 (Glc)1 (Rib-ol)1 (P)1 (PP-Und)1; (FucNAc4N)1 (GalNAc)1 (Glc)1 (Rib-ol)1 (P)1 (PP-Und)1; (FucNAc4N)1 (GalNAc)2 (Glc)1 (Rib-ol)1 (P)1 (PP-Und)1; (Cho)1 (FucNAc4N)1 (GalNAc)2 (Glc)1 (Rib-ol)1 (P)2 (PP-Und)1; (Cho)2 (FucNAc4N)1 (GalNAc)2 (Glc)1 (Rib-ol)1 (P)3 (PP-Und)1; (Cho)4 (FucNAc4N)2 (GalNAc)4 (Glc)2 (Rib-ol)2 (*)1 (P)6 (PP-Und)1; (Cho)4 (DAG)1 (FucNAc4N)2 (GalNAc)4 (Glc)3 (Rib-ol)2 (*)1 (P)6

## Related pathways
Glycerolipid metabolism; Terpenoid backbone biosynthesis
